Organism: Rattus norvegicus

Receptors in cell-cell communication lists:
- Aoc3 (Amine oxidase [copper-containing] 3): listed by ConnectomeDB2025; inferred from the human pair; PMID 19861682

Ligand: Siglec10